EMBL GEMs Bosea vaviloviae Vaf18: Glycolysis
Organism: Bosea vaviloviae Vaf18
3 reactions and 4 genes.
The model file names no subsystems; reactions are grouped by the subsystem or pathway that their identifiers have in BiGG, VMH, KEGG or MetaCyc, so a group may be only a fragment of its pathway.

1. Dehydrogluconokinase, EC 2.7.1.13
   ATP + 2 H+ + 2-Dehydro-D-gluconate → ADP + 6-Phospho-2-dehydro-D-gluconate  (cytosol)
   Genes: WP_069689420.1

2. Phosphogluconate 2 dehydrogenase, EC 1.1.1.43
   NADPH + 6-Phospho-2-dehydro-D-gluconate ⇌ 6-Phospho-D-gluconate + 2 H+ + NADP+  (cytosol)
   Genes: WP_069688755.1

3. GADktpp, EC 1.1.99.3
   FAD [cytosol] + D-Gluconate [periplasm] ⇌ FADH2 [cytosol] + 2-Dehydro-D-gluconate [periplasm]
   Genes: WP_069689572.1 and WP_069689573.1

Genes: WP_069689420.1, WP_069689572.1, WP_069689573.1, WP_069688755.1